Pathway: Methane metabolism - Entomomonas sp. E2T0
KEGG pathway ento00680
Organism: Entomomonas sp. E2T0 (Prokaryotes > Bacteria > other Gammaproteobacteria > Entomomonas)
Genes are placed on KEGG's reference pathway by orthology. The organism may not use every step.
Only part of this genome's gene assignments is listed here.
Class: Metabolism > Energy metabolism

Serine biosynthesis, glycerate-3P => serine (module M00020, complete in this genome):
1) 3-Phospho-D-glycerate => 3-Phosphonooxypyruvate. 3-Phospho-D-glycerate + NAD+ <=> 3-Phosphonooxypyruvate + NADH + H+ (R01513, EC 1.1.1.95). Catalysed by D-3-phosphoglycerate dehydrogenase / 2-oxoglutarate reductase: serA (MTZ49_04800).
2) 3-Phosphonooxypyruvate => O-Phospho-L-serine. O-Phospho-L-serine + 2-Oxoglutarate <=> 3-Phosphonooxypyruvate + L-Glutamate (R04173, EC 2.6.1.52). Catalysed by phosphoserine aminotransferase: serC (MTZ49_02470).
3) O-Phospho-L-serine => L-Serine. O-Phospho-L-serine + H2O <=> L-Serine + Orthophosphate (R00582, EC 3.1.3.3). Catalysed by phosphoserine phosphatase: serB (MTZ49_02645); phosphoserine / homoserine phosphotransferase: thrH (MTZ49_09495).

Further reactions:
* 2-Phospho-D-glycerate <=> Phosphoenolpyruvate. 2-Phospho-D-glycerate <=> Phosphoenolpyruvate + H2O (R00658, EC 4.2.1.11). Catalysed by enolase 1/2/3: eno (MTZ49_04510).
* Acetate <=> Acetyl phosphate. ATP + Acetate <=> ADP + Acetyl phosphate (R00315, EC 2.7.2.1). Catalysed by acetate kinase: MTZ49_03735, MTZ49_07550.
* Acetyl phosphate <=> Acetyl-CoA. Acetyl-CoA + Orthophosphate <=> CoA + Acetyl phosphate (R00230, EC 2.3.1.8). Catalysed by phosphate acetyltransferase: pta (MTZ49_07545).
* Acetate <=> Acetyl-CoA. ATP + Acetate + CoA <=> AMP + Diphosphate + Acetyl-CoA (R00235, EC 6.2.1.1). Catalysed by acetyl-CoA synthetase: acs (MTZ49_06120).
* Glycerone phosphate <=> D-Fructose 1,6-bisphosphate. D-Fructose 1,6-bisphosphate <=> Glycerone phosphate + D-Glyceraldehyde 3-phosphate (R01068, EC 4.1.2.13). Catalysed by fructose-bisphosphate aldolase, class II: fba (MTZ49_02405).
* 2-Phospho-D-glycerate <=> 3-Phospho-D-glycerate (R01518, EC 5.4.2.12). Catalysed by 2,3-bisphosphoglycerate-independent phosphoglycerate mutase: gpmI (MTZ49_04225).
* Pyruvate => Phosphoenolpyruvate. ATP + Pyruvate + H2O <=> AMP + Phosphoenolpyruvate + Orthophosphate (R00199, EC 2.7.9.2). Catalysed by pyruvate, water dikinase: ppsA (MTZ49_11560).
* S-Formylglutathione => Formate. S-Formylglutathione + H2O <=> Formate + Glutathione (R00527, EC 3.1.2.12). Catalysed by S-formylglutathione hydrolase: fghA (MTZ49_05535).

Modules complete in this genome:
* Serine biosynthesis, glycerate-3P => serine (M00020)
